CRISPR-Cas system in Seonamhaeicola S2-3

Genome GCF_001971785.1 (Bacteroidota); 2 of 46 orthologous groups present.

- Cas1, CRISPR-Cas system-associated integrase Cas1 (COG1518): BWZ22_RS15645 (WP_076701792.1, 300 aa)
- Cas9, CRISPR-Cas system type-II protein Cas9 (COG3513): BWZ22_RS15650 (WP_076701793.1, 1809 aa)
Not found in this genome: Cas3 (COG1203), Csm5 (COG1332), Cmr4 (COG1336), Csm3 (COG1337), Cas2 (COG1343), Cas10 (COG1353), Cmr1 (COG1367), Csm2 (COG1421), Cas4 (COG1468), Csx1 (COG1517), Csm4 (COG1567), Cas6 (COG1583), Cmr6 (COG1604), Cas5 (COG1688), Cmr3 (COG1769), Cas7 (COG1857), Cas3 (COG2254), Cmr5 (COG3337), Csa3 (COG3415), Cas7 (COG3649), Csm6 (COG4006), Cas4 (COG4343), Cas6a (COG5551), Cas10d (COG5930), Cas12a (COG5931), Cas3f (COG5932), Cas5f (COG5933), Cas6e (COG5934), Cas6f (COG5935), Cas7f (COG5936), Cas8a4 (COG5937), Cas8b1 (COG5938), Cas8b2 (COG5939), Cas8b3 (COG5940), Cas8c (COG5941), Cas8e (COG5942), Cas8f (COG5943), Cas8g1 (COG5944), Csb1gr7 (COG5945), Csb5gr5 (COG5946), Csc1gr5 (COG5947), Csc2gr7 (COG5948), Cse2gr11 (COG5949), Csx10gr5 (COG5950)
